Pathway: Isoquinoline alkaloid biosynthesis - Aristolochia californica
KEGG pathway acak00950
Organism: Aristolochia californica (Eukaryotes > Plants > other Core angiosperms > Birthwort family)
The steps and any description are KEGG's general ones. This genome's genes are matched to them by orthology.
Only part of this genome's gene assignments is listed here.
Class: Metabolism > Biosynthesis of other secondary metabolites

Isoquinoline alkaloids are tyrosine-derived plant alkaloids with an isoquinoline skeleton. Among them benzylisoquinoline alkaloids form an important group with potent pharmacological activity, including analgesic compounds of morphine and codeine, and anti-infective agents of berberine, palmatine, and magnoflorine. Biosynthesis of isoquinoline alkaloids proceeds via decarboxylation of tyrosine or DOPA to yield dopamine, which together with 4-hydroxyphenylacetaldehyde, an aldehyde derived from tyrosine, is converted to reticuline, an important precursor of various benzylisoquinoline alkaloids.

Reactions
(S)-Scoulerine => Isocorypalmine. S-Adenosyl-L-methionine + (S)-Scoulerine <=> S-Adenosyl-L-homocysteine + Isocorypalmine (R03835, EC 2.1.1.117). Catalysed by (S)-scoulerine 9-O-methyltransferase: 137937417.
Isocorypalmine => (S)-Canadine. Isocorypalmine + [Reduced NADPH---hemoprotein reductase] + Oxygen <=> (S)-Canadine + [Oxidized NADPH---hemoprotein reductase] + 2 H2O (R04400, EC 1.14.19.68). Catalysed by (S)-stylopine/(S)-canadine/(S)-nandinine synthase: 137940221, 137942891, 137942892.
(S)-Cheilanthifoline => Stylopine. (S)-Cheilanthifoline + [Reduced NADPH---hemoprotein reductase] + Oxygen <=> Stylopine + [Oxidized NADPH---hemoprotein reductase] + 2 H2O (R04690, EC 1.14.19.64). Catalysed by (S)-stylopine/(S)-canadine/(S)-nandinine synthase: 137940221, 137942891, 137942892.
(S)-Norcoclaurine => (S)-Coclaurine. S-Adenosyl-L-methionine + (S)-Norcoclaurine <=> S-Adenosyl-L-homocysteine + (S)-Coclaurine (R05123, EC 2.1.1.128). Catalysed by (RS)-norcoclaurine 6-O-methyltransferase: 137942562, 137943742, 137943766, 137957057, 137957072.
3'-Hydroxy-N-methyl-(S)-coclaurine => (S)-Reticuline. S-Adenosyl-L-methionine + 3'-Hydroxy-N-methyl-(S)-coclaurine <=> S-Adenosyl-L-homocysteine + (S)-Reticuline + H+ (R03832, EC 2.1.1.116). Catalysed by 3'-hydroxy-N-methyl-(S)-coclaurine 4'-O-methyltransferase: 137962104.
(S)-Norlaudanosoline => (S)-6-O-Methylnorlaudanosoline. S-Adenosyl-L-methionine + (S)-Norlaudanosoline <=> S-Adenosyl-L-homocysteine + (S)-6-O-Methylnorlaudanosoline (R05214, EC 2.1.1.128). Catalysed by (RS)-norcoclaurine 6-O-methyltransferase: 137942562, 137943742, 137943766, 137957057, 137957072.
(S)-6-O-Methylnorlaudanosoline => (S)-Norreticuline. S-Adenosyl-L-methionine + (S)-6-O-Methylnorlaudanosoline <=> S-Adenosyl-L-homocysteine + (S)-Norreticuline (R05212, EC 2.1.1.116). Catalysed by 3'-hydroxy-N-methyl-(S)-coclaurine 4'-O-methyltransferase: 137962104.
Dopamine => 3,4-Dihydroxyphenylacetaldehyde. Dopamine + H2O + Oxygen <=> 3,4-Dihydroxyphenylacetaldehyde + Ammonia + Hydrogen peroxide (R04300, EC 1.4.3.21). Catalysed by primary-amine oxidase: 137946832, 137948295, 137954502, 137967107.
L-Tyrosine => 3,4-Dihydroxy-L-phenylalanine. Oxygen + 2 L-Tyrosine <=> 2 3,4-Dihydroxy-L-phenylalanine (R00031, EC 1.10.3.1). Catalysed by polyphenol oxidase: 137943162, 137951246, 137952669.
L-Tyrosine => 3-(4-Hydroxyphenyl)pyruvate. L-Tyrosine + 2-Oxoglutarate <=> 3-(4-Hydroxyphenyl)pyruvate + L-Glutamate (R00734, EC 2.6.1.1). Catalysed by aspartate aminotransferase, chloroplastic: 137945457; aspartate aminotransferase, cytoplasmic: 137950096; aspartate aminotransferase, mitochondrial: 137961962; bifunctional aspartate aminotransferase and glutamate/aspartate-prephenate aminotransferase: 137936519.
Norbelladine => 4'-O-Methylnorbelladine. Norbelladine + S-Adenosyl-L-methionine <=> 4'-O-Methylnorbelladine + S-Adenosyl-L-homocysteine (R08437, EC 2.1.1.336). Catalysed by norbelladine O-methyltransferase: 137951949.
